MapMan bin: Protein translocation > nucleus
Species: Oryza brachyantha
Database: MapMan bin assignment (PLAZA 5.0)
Identifier: 23.5
Parent bin: Protein translocation
Child terms with annotated genes: Protein translocation > nucleus > nucleocytoplasmic transport (65)

Protein translocation > nucleus > nucleocytoplasmic transport (65):
- LOC102706397 (exportin-T)
- LOC102710991 (zinc finger CCCH domain-containing protein 46)
- OB03G43660
- OB03G21540
- LOC102699488 (protein EXPORTIN 1A-like)
- LOC102712204 (exportin-7-A)
- LOC102704202 (transportin MOS14)
- OB01G19820
- LOC102719316 (importin-11)
- LOC102703937 (nuclear pore complex protein NUP160)
- LOC102721489 (importin subunit alpha-2)
- LOC102716081 (nuclear pore complex protein NUP1)
- LOC102718833 (nuclear pore complex protein NUP50B-like)
- LOC102710854 (importin subunit beta-1-like)
- LOC102708877 (ran-binding protein 1 homolog a-like)
- OB02G35400
- LOC102710246 (aladin)
- LOC102719294 (transportin-1)
- OB12G11930
- LOC102705559 (nuclear pore complex protein GP210)
- LOC102701515 (protein CPR-5-like)
- LOC102706372 (E3 ubiquitin-protein ligase HOS1)
- OB01G18790
- OB01G16430
- LOC102702327 (nuclear pore complex protein NUP98A-like)
- LOC102710799 (nuclear pore complex protein NUP54)
- LOC102714795 (importin subunit alpha-1b-like)
- OB07G25490
- OB08G17770
- LOC102712099 (nuclear pore complex protein NUP214)
- LOC102709464 (GTP-binding nuclear protein Ran-2)
- OB01G32490
- LOC102700039 (importin-5-like)
- LOC102706333 (nuclear pore complex protein NUP107)
- LOC102717531 (importin-9)
- LOC102722784 (importin subunit alpha-4)
- LOC102721481 (uncharacterized LOC102721481)
- LOC102702335 (uncharacterized LOC102702335)
- LOC102709738 (nuclear pore complex protein NUP88)
- OB10G20450
- OB04G16150
- OB05G30690
- LOC102722663 (nuclear pore complex protein NUP93A-like)
- LOC102699288 (nuclear pore complex protein NUP205)
- LOC102701403 (importin subunit beta-1)
- LOC102702711 (protein HASTY 1)
- OB01G39560
- LOC102709307 (nuclear pore complex protein NUP58)
- LOC102711851 (nuclear pore complex protein NUP98A)
- OB02G39060
- LOC102703398 (RAN GTPase-activating protein 2-like)
- OB0039G10130
- LOC102709727 (nuclear pore complex protein NUP133)
- LOC102703287 (nuclear pore complex protein NUP96)
- LOC102719630 (nuclear pore complex protein NUP62)
- LOC102716688 (importin subunit beta-1)
- OB04G16190
- OB11G22450
- OB08G28370
- LOC102706216 (protein RAE1-like)
- LOC102717710 (ran-binding protein 1 homolog c)
- LOC102718553 (importin subunit alpha-1b)
- LOC102709052 (protein CPR-5-like)
- LOC102706454 (nuclear pore complex protein NUP155)
- LOC102722435 (protein RAE1-like)
